Organism: Solanum tuberosum
Source: MapMan bin assignment (Mercator4 v7, UniTato)

Genes assigned to this bin (1):
- Soltu.DM.08G029660

MapMan bin: Protein translocation > endoplasmic reticulum > Sec co-translocation system > Signal Recognition Particle (SRP) complex > component *(SRP19)
Identifier: 23.3.1.1.1
Parent bin: Protein translocation > endoplasmic reticulum > Sec co-translocation system > Signal Recognition Particle (SRP) complex
